# Cell cycle organisation > cytokinesis > phragmoplast microtubule organization > microtubule plus-end-tracking protein (EB1)

Organism: Oryza sativa ssp. indica
Source: MapMan bin assignment (PLAZA 5.0)

Genes assigned to this bin (2):
- OsR498G1018988800.01
- OsR498G0409360500.01

Identifier: 13.4.3.1
Parent bin: Cell cycle organisation > cytokinesis > phragmoplast microtubule organization
